Purine nucleoside salvage in Crystallibacter crystallopoietes

Class: Purine metabolism. Proteins placed by automatic annotation (unreviewed entries).

Member: purine-nucleoside phosphorylase (EC 2.4.2.1). Genes: SAMN04489742_0264 (A0A1H0ZC03)
  a purine 2'-deoxy-D-ribonucleoside + phosphate = a purine nucleobase + 2-deoxy-alpha-D-ribose 1-phosphate [RHEA:36431]
